Organism: Nanchangia anserum C64, genome GCF_015240065.1 (Actinomycetota); 6 of 9 orthologous groups of one pathway present.

- FolE, GTP cyclohydrolase I (COG0302; EC 3.5.4.16): H8R18_RS08000 (WP_191071512.1, 189 aa)
  GTP + H2O = 7,8-dihydroneopterin 3'-triphosphate + formate + H(+)
- FolB, Dihydroneopterin aldolase (COG1539; EC 4.1.2.25): H8R18_RS09650 (WP_194189243.1, 861 aa)
  7,8-dihydroneopterin = 6-hydroxymethyl-7,8-dihydropterin + glycolaldehyde
- FolK, 7,8-dihydro-6-hydroxymethylpterin-pyrophosphokinase (COG0801; EC 2.7.6.3): H8R18_RS09650 (WP_194189243.1, 861 aa)
  6-hydroxymethyl-7,8-dihydropterin + ATP = (7,8-dihydropterin-6-yl)methyl diphosphate + AMP + H(+)
- FolP, Dihydropteroate synthase (COG0294; EC 2.5.1.15): H8R18_RS07995 (WP_227712797.1, 286 aa)
  (7,8-dihydropterin-6-yl)methyl diphosphate + 4-aminobenzoate = 7,8-dihydropteroate + diphosphate
- FolC, Folylpolyglutamate synthase/Dihydrofolate synthase (COG0285; EC 6.3.2.12;EC 6.3.2.17): H8R18_RS05580 (WP_191071090.1, 537 aa)
  7,8-dihydropteroate + L-glutamate + ATP = 7,8-dihydrofolate + ADP + phosphate + H(+); (6S)-5,6,7,8-tetrahydrofolyl-(gamma-L-Glu)(n) + L-glutamate + ATP = (6S)-5,6,7,8-tetrahydrofolyl-(gamma-L-Glu)(n+1) + ADP + phosphate + H(+)
- FolA, Dihydrofolate reductase (COG0262; EC 1.5.1.3): H8R18_RS05100 (WP_191071015.1, 172 aa)
  (6S)-5,6,7,8-tetrahydrofolate + NADP(+) = 7,8-dihydrofolate + NADPH + H(+)
Not found in this genome: FolE2 (COG1469), NIF3 (COG0327), PhoA (COG1785)

Pathway or system: Folate biosynthesis.
